Organism: Poecilia mexicana. Proteins placed by automatic annotation (unreviewed entries).

Sub-pathway: protein N(6)-(lipoyl)lysine from octanoyl-[acyl-carrier-protein]
Step 1 of 2: lipoyl(octanoyl) transferase (EC 2.3.1.181). Genes: ENSPMEG00000004613.1 (A0A3B3WL04)
  octanoyl-[ACP] + L-lysyl-[protein] = N(6)-octanoyl-L-lysyl-[protein] + holo-[ACP] + H(+) [RHEA:17665]
Step 2 of 2: lipoyl synthase (EC 2.8.1.8). Genes: LIAS (A0A3B3YD75)
  [[Fe-S] cluster scaffold protein carrying a second [4Fe-4S](2+) cluster] + N(6)-octanoyl-L-lysyl-[protein] + 2 oxidized [2Fe-2S]-[ferredoxin] + 2 S-adenosyl-L-methionine + 4 H(+) = [[Fe-S] cluster scaffold protein] + N(6)-[(R)-dihydrolipoyl]-L-lysyl-[protein] + 4 Fe(3+) + 2 hydrogen sulfide + 2 5'-deoxyadenosine + 2 L-methionine + 2 reduced [2Fe-2S]-[ferredoxin] [RHEA:16585]

Pathway: protein lipoylation via endogenous pathway (protein modification) in Poecilia mexicana.
